Organism: Acinetobacter venetianus RAG-1 = CIP 110063. Proteins placed by automatic annotation (unreviewed entries).

Other members. Genes: lspA (F959_03260, N8YGG9)

Pathway: lipoprotein biosynthesis (signal peptide cleavage) (protein modification) in Acinetobacter venetianus RAG-1 = CIP 110063.
